A KEGG organism pathway
Organism: Sinomonas cyclohexanicum (Prokaryotes > Bacteria > Actinomycetota > Sinomonas)
The steps and any description are KEGG's general ones. This genome's genes are matched to them by orthology.

Reactions
- L-Tyrosine => L-Tyrosyl-tRNA(Tyr). ATP + L-Tyrosine + tRNA(Tyr) <=> AMP + Diphosphate + L-Tyrosyl-tRNA(Tyr) (R02918, EC 6.1.1.1). Catalysed by tyrosyl-tRNA synthetase: tyrS (SCMU_16800).
- L-Alanine => L-Alanyl-tRNA. ATP + L-Alanine + tRNA(Ala) <=> AMP + Diphosphate + L-Alanyl-tRNA (R03038, EC 6.1.1.7). Catalysed by alanyl-tRNA synthetase: alaS (SCMU_21890).
- L-Arginine => L-Arginyl-tRNA(Arg). ATP + L-Arginine + tRNA(Arg) <=> AMP + Diphosphate + L-Arginyl-tRNA(Arg) (R03646, EC 6.1.1.19). Catalysed by arginyl-tRNA synthetase: argS (SCMU_25370).
- L-Asparaginyl-tRNA(Asn) => L-Aspartyl-tRNA(Asn). L-Asparaginyl-tRNA(Asn) + L-Glutamate + Orthophosphate + ADP <=> L-Aspartyl-tRNA(Asn) + L-Glutamine + ATP + H2O (R04212, EC 6.3.5.6). Catalysed by aspartyl-tRNA(Asn)/glutamyl-tRNA(Gln) amidotransferase subunit A: gatA (SCMU_14750), SCMU_37590; aspartyl-tRNA(Asn)/glutamyl-tRNA(Gln) amidotransferase subunit B: gatB (SCMU_14760); aspartyl-tRNA(Asn)/glutamyl-tRNA(Gln) amidotransferase subunit C: gatC (SCMU_14740).
- L-Cysteine => L-Cysteinyl-tRNA(Cys). ATP + L-Cysteine + tRNA(Cys) <=> AMP + Diphosphate + L-Cysteinyl-tRNA(Cys) (R03650, EC 6.1.1.16). Catalysed by cysteinyl-tRNA synthetase: cysS (SCMU_07930).
- Glutaminyl-tRNA => L-Glutamyl-tRNA(Gln). Glutaminyl-tRNA + L-Glutamate + Orthophosphate + ADP <=> L-Glutamyl-tRNA(Gln) + L-Glutamine + ATP + H2O (R03905, EC 6.3.5.7). Catalysed by aspartyl-tRNA(Asn)/glutamyl-tRNA(Gln) amidotransferase subunit A: gatA, SCMU_37590; aspartyl-tRNA(Asn)/glutamyl-tRNA(Gln) amidotransferase subunit B: gatB; aspartyl-tRNA(Asn)/glutamyl-tRNA(Gln) amidotransferase subunit C: gatC.
- Glycine => Glycyl-tRNA(Gly). ATP + Glycine + tRNA(Gly) <=> AMP + Diphosphate + Glycyl-tRNA(Gly) (R03654, EC 6.1.1.14). Catalysed by glycyl-tRNA synthetase: glyQS (SCMU_15130).
- L-Histidine => L-Histidyl-tRNA(His). ATP + L-Histidine + tRNA(His) <=> AMP + Diphosphate + L-Histidyl-tRNA(His) (R03655, EC 6.1.1.21). Catalysed by histidyl-tRNA synthetase: SCMU_21960.
- L-Isoleucine => L-Isoleucyl-tRNA(Ile). ATP + L-Isoleucine + tRNA(Ile) <=> AMP + Diphosphate + L-Isoleucyl-tRNA(Ile) (R03656, EC 6.1.1.5). Catalysed by isoleucyl-tRNA synthetase: ileS (SCMU_23120).
- L-Leucine => L-Leucyl-tRNA. ATP + L-Leucine + tRNA(Leu) <=> AMP + Diphosphate + L-Leucyl-tRNA (R03657, EC 6.1.1.4). Catalysed by leucyl-tRNA synthetase: leuS (SCMU_21570).
- L-Lysine => L-Lysyl-tRNA. ATP + L-Lysine + tRNA(Lys) <=> AMP + Diphosphate + L-Lysyl-tRNA (R03658, EC 6.1.1.6). Catalysed by lysyl-tRNA synthetase, class II: lysS (SCMU_03210).
- L-Methionine => L-Methionyl-tRNA. ATP + L-Methionine + tRNA(Met) <=> AMP + Diphosphate + L-Methionyl-tRNA (R03659, EC 6.1.1.10). Catalysed by methionyl-tRNA synthetase: metG (SCMU_24210).
- L-Methionyl-tRNA + 10-Formyltetrahydrofolate <=> Tetrahydrofolate + N-Formylmethionyl-tRNA (R03940, EC 2.1.2.9). Catalysed by methionyl-tRNA formyltransferase: fmt (SCMU_18970).
- L-Phenylalanine => L-Phenylalanyl-tRNA(Phe). ATP + L-Phenylalanine + tRNA(Phe) <=> AMP + Diphosphate + L-Phenylalanyl-tRNA(Phe) (R03660, EC 6.1.1.20). Catalysed by phenylalanyl-tRNA synthetase alpha chain: pheS (SCMU_16470); phenylalanyl-tRNA synthetase beta chain: pheT (SCMU_16480).
- L-Proline => L-Prolyl-tRNA(Pro). ATP + L-Proline + tRNA(Pro) <=> AMP + Diphosphate + L-Prolyl-tRNA(Pro) (R03661, EC 6.1.1.15). Catalysed by prolyl-tRNA synthetase: proS (SCMU_15670).
- L-Serine => L-Seryl-tRNA(Ser). ATP + L-Serine + tRNA(Ser) <=> AMP + Diphosphate + L-Seryl-tRNA(Ser) (R03662, EC 6.1.1.11). Catalysed by seryl-tRNA synthetase: serS (SCMU_03000).
- L-Threonine => L-Threonyl-tRNA(Thr). ATP + L-Threonine + tRNA(Thr) <=> AMP + Diphosphate + L-Threonyl-tRNA(Thr) (R03663, EC 6.1.1.3). Catalysed by threonyl-tRNA synthetase: thrS (SCMU_22340).
- L-Tryptophan => L-Tryptophanyl-tRNA(Trp). ATP + L-Tryptophan + tRNA(Trp) <=> AMP + Diphosphate + L-Tryptophanyl-tRNA(Trp) (R03664, EC 6.1.1.2). Catalysed by tryptophanyl-tRNA synthetase: trpS2 (SCMU_12000).
- L-Valine => L-Valyl-tRNA(Val). ATP + L-Valine + tRNA(Val) <=> AMP + Diphosphate + L-Valyl-tRNA(Val) (R03665, EC 6.1.1.9). Catalysed by valyl-tRNA synthetase: valS (SCMU_23160).
- L-Aspartate => L-Aspartyl-tRNA(Asp). tRNA(Asp) + L-Aspartate + ATP <=> L-Aspartyl-tRNA(Asp) + Diphosphate + AMP (R05577, EC 6.1.1.12). Catalysed by aspartyl-tRNA synthetase: aspS (SCMU_21950).
- L-Glutamate => L-Glutamyl-tRNA(Glu). tRNA(Glu) + L-Glutamate + ATP <=> L-Glutamyl-tRNA(Glu) + Diphosphate + AMP (R05578, EC 6.1.1.17). Catalysed by glutamyl-tRNA synthetase: gltX_1 (SCMU_24160), gltX_2 (SCMU_36740).
- L-Serine => L-Seryl-tRNA(Sec). ATP + L-Serine + tRNA(Sec) <=> AMP + Diphosphate + L-Seryl-tRNA(Sec) (R08218, EC 6.1.1.11). Catalysed by seryl-tRNA synthetase: serS.

Other genes on the map
- SCMU_t00520: tRNA-Ala [K14218]
- SCMU_t00370: tRNA-Ala [K14218]
- SCMU_t00020: tRNA-Ala [K14218]
- SCMU_t00380: tRNA-Ala [K14218]
- SCMU_t00180: tRNA-Arg [K14219]
- SCMU_t00130: tRNA-Arg [K14219]
- SCMU_t00410: tRNA-Arg [K14219]
- SCMU_t00500: tRNA-Arg [K14219]
- SCMU_t00220: tRNA-Asn [K14220]
- SCMU_t00230: tRNA-Asn [K14220]
- SCMU_t00060: tRNA-Asp [K14221]
- SCMU_t00310: tRNA-Cys [K14222]
- SCMU_t00460: tRNA-Gln [K14223]
- SCMU_t00200: tRNA-Gln [K14223]
- SCMU_t00440: tRNA-Glu [K14224]
- SCMU_t00050: tRNA-Glu [K14224]
- SCMU_t00450: tRNA-Glu [K14224]
- SCMU_t00280: tRNA-Gly [K14225]
- SCMU_t00400: tRNA-Gly [K14225]
- SCMU_t00580: tRNA-Gly [K14225]
- SCMU_t00320: tRNA-Gly [K14225]
- SCMU_t00420: tRNA-His [K14226]
- SCMU_t00010: tRNA-Ile [K14227]
- SCMU_t00030: tRNA-Leu [K14228]
- SCMU_t00350: tRNA-Leu [K14228]
- SCMU_t00480: tRNA-Leu [K14228]
- SCMU_t00360: tRNA-Leu [K14228]
- SCMU_t00190: tRNA-Leu [K14228]
- SCMU_t00340: tRNA-Leu [K14228]
- SCMU_t00040: tRNA-Lys [K14229]
- SCMU_t00470: tRNA-Lys [K14229]
- SCMU_t00240: tRNA-Met [K14230]
- SCMU_t00590: tRNA-Met [K14230]
- SCMU_t00510: tRNA-Met [K14230]
- SCMU_t00540: tRNA-Met [K14230]
- SCMU_t00070: tRNA-Phe [K14231]
- SCMU_t00250: tRNA-Pro [K14232]
- SCMU_t00390: tRNA-Pro [K14232]
- SCMU_t00570: tRNA-Pro [K14232]
- SCMU_t00150: tRNA-Ser [K14233]
- SCMU_t00110: tRNA-Ser [K14233]
- SCMU_t00090: tRNA-Ser [K14233]
- SCMU_t00140: tRNA-Ser [K14233]
- SCMU_t00550: tRNA-Thr [K14234]
- SCMU_t00160: tRNA-Thr [K14234]
- SCMU_t00170: tRNA-Thr [K14234]
- SCMU_t00530: tRNA-Trp [K14235]
- SCMU_t00560: tRNA-Tyr [K14236]
- SCMU_t00270: tRNA-Val [K14237]
- SCMU_t00290: tRNA-Val [K14237]
- SCMU_t00330: tRNA-Val [K14237]
- SCMU_t00430: tRNA-Val [K14237]
- SCMU_t00300: tRNA-Val [K14237]

Compounds on the reference map, across all species
L-Glutamate; Glycine; L-Alanine; L-Lysine; L-Aspartate; L-Arginine; L-Glutamine; L-Serine; L-Methionine; L-Tryptophan; L-Phenylalanine; L-Tyrosine; L-Cysteine; Tetrahydrofolate; L-Leucine; L-Histidine; L-Proline; L-Asparagine; L-Valine; L-Threonine; 10-Formyltetrahydrofolate; L-Isoleucine; L-Alanyl-tRNA; O-Phospho-L-serine; L-Lysyl-tRNA; L-Leucyl-tRNA; L-Arginyl-tRNA(Arg); Glutaminyl-tRNA; Glycyl-tRNA(Gly); L-Methionyl-tRNA; L-Seryl-tRNA(Ser); L-Valyl-tRNA(Val); L-Prolyl-tRNA(Pro); L-Tyrosyl-tRNA(Tyr); L-Aspartyl-tRNA(Asp); L-Glutamyl-tRNA(Glu); L-Histidyl-tRNA(His); L-Threonyl-tRNA(Thr); L-Cysteinyl-tRNA(Cys); L-Isoleucyl-tRNA(Ile); N-Formylmethionyl-tRNA; L-Asparaginyl-tRNA(Asn); L-Phenylalanyl-tRNA(Phe); L-Tryptophanyl-tRNA(Trp); L-Glutamyl-tRNA(Gln); L-Aspartyl-tRNA(Asn); L-Seryl-tRNA(Sec); L-Selenocysteinyl-tRNA(Sec); L-Pyrrolysine; O-Phosphoseryl-tRNA(Sec); O-Phosphoseryl-tRNA(Cys); L-Pyrrolysyl-tRNA(Pyl)

The pathway described above: Aminoacyl-tRNA biosynthesis - Sinomonas cyclohexanicum
KEGG pathway ccyc00970
Class: Genetic Information Processing > Translation

Related pathways
- Alanine, aspartate and glutamate metabolism; Glycine, serine and threonine metabolism; Cysteine and methionine metabolism; Valine, leucine and isoleucine biosynthesis; Lysine biosynthesis; Arginine and proline metabolism; Histidine metabolism; Tryptophan metabolism; Phenylalanine, tyrosine and tryptophan biosynthesis
